(R,R)-butane-2,3-diol biosynthesis in Compostimonas suwonensis

Class: Polyol metabolism. Proteins placed by automatic annotation (unreviewed entries).

Sub-pathway: (R,R)-butane-2,3-diol from pyruvate
Step 2 of 3: acetolactate decarboxylase (EC 4.1.1.5). Genes: CLV54_1398 (A0A2M9C068)
  (2S)-2-acetolactate + H(+) = (R)-acetoin + CO2 [RHEA:21580]
